XMP biosynthesis via de novo pathway in Acinetobacter nectaris CIP 110549

Class: Purine metabolism. Proteins placed by automatic annotation (unreviewed entries).

Sub-pathway: XMP from IMP
Step 1 of 1: IMP dehydrogenase (EC 1.1.1.205). Genes: guaB (P256_01580, V2TLR5)
  IMP + NAD(+) + H2O = XMP + NADH + H(+) [RHEA:11708]
